EMBL GEMs Allofrancisella guangzhouensis 08HL01032: Transport
Organism: Allofrancisella guangzhouensis 08HL01032
41 reactions and 21 genes.
The model file names no subsystems; reactions are grouped by the subsystem or pathway that their identifiers have in BiGG, VMH, KEGG or MetaCyc, so a group may be only a fragment of its pathway.

- ATP [cytosol] + H2O [cytosol] + R Acetoin [extracellular space] -> ADP [cytosol] + H+ [cytosol] + Phosphate [cytosol] + R Acetoin [cytosol]. Acetoin transport via ABC system, no gene assigned.
- Adenosine [extracellular space] + H+ [extracellular space] -> Adenosine [cytosol] + H+ [cytosol]. Adenosine transport in via proton symport, encoded by WP_039122987.1.
- L-Arabinose [extracellular space] + H+ [extracellular space] <-> L-Arabinose [cytosol] + H+ [cytosol]. L-arabinose transport via proton symport, encoded by WP_039124602.1.
- Calcium [cytosol] + H+ [extracellular space] <-> H+ [cytosol] + Calcium [extracellular space]. Calcium transport inout via proton antiporter, no gene assigned.
- H+ [extracellular space] + L-Citrulline [extracellular space] <-> L-Citrulline [cytosol] + H+ [cytosol]. Citrulline reversible transport via proton symport, no gene assigned.
- Cytidine [extracellular space] + H+ [extracellular space] -> Cytidine [cytosol] + H+ [cytosol]. Cytidine transport in via proton symport, encoded by WP_039122987.1.
- H+ [extracellular space] + Diacetyl [cytosol] -> H+ [cytosol] + Diacetyl [extracellular space]. Diacetyl transport out via proton antiport, no gene assigned.
- D-Alanine [extracellular space] + H+ [extracellular space] <-> D-Alanine [cytosol] + H+ [cytosol]. D-alanine transport via proton symport, encoded by WP_039124896.1.
- H+ [extracellular space] + D-Serine [extracellular space] <-> H+ [cytosol] + D-Serine [cytosol]. D-serine transport via proton symport, encoded by WP_039124896.1.
- ATP [cytosol] + H2O [cytosol] + Fe2+ [extracellular space] -> ADP [cytosol] + Fe2+ [cytosol] + H+ [cytosol] + Phosphate [cytosol]. Iron (II) transport via ABC system, encoded by WP_039123395.1.
- H+ [extracellular space] + Folate [extracellular space] <-> H+ [cytosol] + Folate [cytosol]. Folate transport via proton simport, no gene assigned.
- Fumarate [extracellular space] + H+ [extracellular space] <-> Fumarate [cytosol] + H+ [cytosol]. Fumarate reversible transport via symport, encoded by WP_039125029.1.
- D-Galactose [extracellular space] + H+ [extracellular space] -> D-Galactose [cytosol] + H+ [cytosol]. D galactose transport in via proton symport, encoded by WP_052251874.1.
- D-Galacturonate [extracellular space] + H+ [extracellular space] <-> D-Galacturonate [cytosol] + H+ [cytosol]. D-galacturonate transport via proton symport, reversible, encoded by WP_039123024.1.
- D-Glucuronate [extracellular space] + H+ [extracellular space] <-> D-Glucuronate [cytosol] + H+ [cytosol]. D-glucuronate transport via proton symport, reversible, encoded by WP_039123024.1.
- L-Glutamate [extracellular space] + Sodium [extracellular space] -> L-Glutamate [cytosol] + Sodium [cytosol]. Na+/glutamate symport, encoded by WP_039125829.1.
- Glycerol 3-phosphate [extracellular space] + H+ [extracellular space] -> Glycerol 3-phosphate [cytosol] + H+ [cytosol]. Glycerol 3 phosphate transport in via proton symport, encoded by WP_039125034.1.
- Glycine betaine [extracellular space] + H+ [extracellular space] <-> Glycine betaine [cytosol] + H+ [cytosol]. Glycine betaine transport via proton symport, reversible, no gene assigned.
- Phosphate [cytosol] + Glycerol 3-phosphate [extracellular space] -> Glycerol 3-phosphate [cytosol] + Phosphate [extracellular space]. Glycerol-3-phosphate : phosphate antiporter, encoded by WP_039125034.1.
- Glycerol [extracellular space] -> Glycerol [cytosol]. Glycerol transport via uniport (facilitated diffusion), encoded by WP_039123786.1.
- H+ [periplasm] + Hexadecanoate (n-C16:0) [periplasm] -> H+ [cytosol] + Hexadecanoate (n-C16:0) [cytosol]. Hexadecanoate transport via proton symport, encoded by WP_039124257.1.
- H+ [extracellular space] + L-Histidine [extracellular space] <-> H+ [cytosol] + L-Histidine [cytosol]. L histidine reversible transport via proton symport, no gene assigned.
- H+ [extracellular space] + 4-Hydroxyphenylacetate [extracellular space] <-> H+ [cytosol] + 4-Hydroxyphenylacetate [cytosol]. Ydroxyphenylacetate transport in via proton symporter, no gene assigned.
- H+ [extracellular space] + Myo-Inositol [extracellular space] <-> H+ [cytosol] + Myo-Inositol [cytosol]. Inositol transport in via proton symport, no gene assigned.
- L-Lysine [cytosol] + H+ [extracellular space] -> H+ [cytosol] + L-Lysine [extracellular space]. L lysine transport out via proton antiport reversible, encoded by WP_039123931.1.
- H+ [extracellular space] + L-Malate [extracellular space] <-> H+ [cytosol] + L-Malate [cytosol]. L malate reversible transport via proton symport, encoded by WP_039125029.1.
- H+ [periplasm] + L-Malate [periplasm] <-> H+ [cytosol] + L-Malate [cytosol]. Malate transport via diffusion (periplasm to cytosol), no gene assigned.
- ATP [cytosol] + H2O [cytosol] + L-Methionine [extracellular space] -> ADP [cytosol] + H+ [cytosol] + L-Methionine [cytosol] + Phosphate [cytosol]. L-methionine transport via ABC system, no gene assigned.
- Magnesium [extracellular space] -> Magnesium [cytosol]. Magnesium transport in/out via permease (no H+), encoded by WP_039124709.1.
- H+ [extracellular space] + Mn2+ [extracellular space] -> H+ [cytosol] + Mn2+ [cytosol]. Manganese transport in via proton symport, no gene assigned.
- ATP [cytosol] + H2O [cytosol] + Nickel [extracellular space] -> ADP [cytosol] + H+ [cytosol] + Nickel [cytosol] + Phosphate [cytosol]. Nickel transport via ABC system (EC 3.6.3.24), no gene assigned.
- H+ [periplasm] + Octadecanoate (n-C18:0) [periplasm] -> H+ [cytosol] + Octadecanoate (n-C18:0) [cytosol]. Octadecanoate transport via proton symport, encoded by WP_039122945.1.
- H+ [periplasm] + Octadecenoate (n-C18:1) [periplasm] -> H+ [cytosol] + Octadecenoate (n-C18:1) [cytosol]. Octadecenoate transport via proton symport, encoded by WP_039122945.1.
- ATP [cytosol] + H2O [cytosol] + Putrescine [extracellular space] -> ADP [cytosol] + H+ [cytosol] + Phosphate [cytosol] + Putrescine [cytosol]. Putrescine transport via ABC system (EC 3.6.3.31), encoded by WP_039125101.1 and WP_039125102.1 and WP_039125104.1 and WP_039125439.1.
- H+ [extracellular space] + L-Serine [extracellular space] <-> H+ [cytosol] + L-Serine [cytosol]. L serine reversible transport via proton symport, encoded by WP_039124150.1.
- H+ [extracellular space] + Sulfate [extracellular space] -> H+ [cytosol] + Sulfate [cytosol]. Sulfate transport in via proton symport, encoded by WP_084593825.1.
- ATP [cytosol] + H2O [cytosol] + Spermidine [extracellular space] -> ADP [cytosol] + H+ [cytosol] + Phosphate [cytosol] + Spermidine [cytosol]. Spermidine transport via ABC system (EC 3.6.3.31), no gene assigned.
- Sulfur [extracellular space] <-> Sulfur [cytosol]. Sulfur diffusion, spontaneous (no gene).
- H+ [extracellular space] + Thymidine [extracellular space] -> H+ [cytosol] + Thymidine [cytosol]. Thymidine transport in via proton symport, encoded by WP_039122987.1.
- H+ [extracellular space] + L-Tyrosine [extracellular space] <-> H+ [cytosol] + L-Tyrosine [cytosol]. L tyrosine reversible transport via proton symport, encoded by WP_039123405.1.
- ATP [cytosol] + H2O [cytosol] + Zinc [extracellular space] -> ADP [cytosol] + H+ [cytosol] + Phosphate [cytosol] + Zinc [cytosol]. Zinc transport via ABC system (EC 3.6.3.5), no gene assigned.

Genes: WP_039122987.1, WP_039124602.1, WP_039124896.1, WP_039123395.1, WP_039125029.1, WP_052251874.1, WP_039123024.1, WP_039125829.1, WP_039125034.1, WP_039123786.1, WP_039124257.1, WP_039123931.1, WP_039124709.1, WP_039122945.1, WP_039125101.1, WP_039125102.1, WP_039125104.1, WP_039125439.1, WP_039124150.1, WP_084593825.1, WP_039123405.1